Oxidative Phosphorylation in Streptobacillus felis 131000547
Subsystem of EMBL GEMs Streptobacillus felis 131000547, a genome-scale metabolic model of Streptobacillus felis 131000547. It holds 3 reactions and 3 genes.
The model file names no subsystems; reactions are grouped by the subsystem or pathway that their identifiers have in BiGG, VMH, KEGG or MetaCyc, so a group may be only a fragment of its pathway.

- ATP [cytosol] + H2O [cytosol] + Calcium [extracellular space] → ADP [cytosol] + Calcium [cytosol] + H+ [cytosol] + Phosphate [cytosol]. Calcium transport via ABC system (EC 3.6.3.8), encoded by WP_067322268.1.
- L-Lactate + Ubiquinone-8 → Pyruvate + Ubiquinol-8 in the cytosol. L-Lactate dehydrogenase (ubiquinone) (EC 1.1.2.3), no gene assigned.
- H+ + NADPH + Oxidized thioredoxin → NADP+ + Reduced thioredoxin in the cytosol. Thioredoxin reductase (NADPH) (EC 1.8.1.9), encoded by WP_067321503.1 or WP_067322333.1.

Genes: WP_067322268.1, WP_067321503.1, WP_067322333.1